A KEGG organism pathway
Organism: Epargyreus clarus (Eukaryotes > Animals > Insects > Lepidoptera)
Genes are placed on KEGG's reference pathway by orthology. The organism may not use every step.
Only part of this genome's gene assignments is listed here.

## Interactions and regulation (reference wiring, genes placed by orthology)
  por activates Wnt6 group (Wnt6, Wnt2, Wnt10, wg, 140755181 [WNT4], 140755084 [WNT5], 140747362 [WNT11]).
  Wnt6 group activates fz4/fz2/fz and arr.
  arr binds fz4/fz2/fz.
  fz4/fz2/fz acts indirectly on dsh.
  dsh inhibits sgg.
  dsh binds CkIIbeta/140746999 [CSNK2B].
  sgg inhibits arm by phosphorylation.
  arm activates pan.
  pan induces expression of Myc, Jra and cycD/CycD.
  Notum inhibits Wnt6 group.
  Pka-C1/140748122 [PKA] binds Psn.
  Pka-C1/140748122 [PKA] inhibits sgg.
  Pka-C1/140748122 [PKA] phosphorylates arm.
  Psn activates arm.
  CKIalpha binds Axn and arm.
  Axn binds dsh, sgg, 140742387 [APC] and arm.
  140742387 [APC] binds arm and dsh.
  140744773 [LZTS2] inhibits arm.
  Tak1 phosphorylates nmo.
  nmo inhibits pan by phosphorylation.
  pont binds pan and arm.
  Med activates pan.
  nej binds pan.
  140757301 [BAMBI] activates arr and fz4/fz2/fz by binding.
  140757301 [BAMBI] activates dsh.
  nkd activates dsh.
  nkd inhibits dsh.
  dsh acts indirectly on Mtl/RhoL/140744210 [RAC1].
  dsh binds Vang and esn.
  esn binds Vang.
  Mtl/RhoL/140744210 [RAC1] activates bsk.
  140742387 [APC] binds SkpA.
  SkpA binds ebi.
  ebi binds 140742387 [APC].
  ebi ubiquitinates arm.
  140753898 [CACYBP] binds SkpA.
  slmb ubiquitinates arm.
  slmb binds SkpA.
  SkpA binds Cul1.
  Cul1 binds Roc1a.
  CtBP inhibits pan.
  Gro/140749300 [GRO] inhibits pan.
  p120ctn inhibits pan.
  Rho1 acts indirectly on bsk.
  Rho1 dissociates from DAAM.
  DAAM binds dsh.
  140747362 [WNT11] activates fz4/fz2/fz.
  fz4/fz2/fz binds dlp, Ror/140747686 [ROR1] and dnt/Drl-2.
  140755084 [WNT5] activates fz4/fz2/fz.
  fz4/fz2/fz acts indirectly on Plc21C/norpA.
  Plc21C/norpA is linked to CaMKII, Cna/CanB and Pkc53E via Calcium cation.

## Genes
  por (140746875): O-palmitoleoyl transferase [K00181; EC 2.3.1.250]
  140755181: wingless-type MMTV integration site family, member 4 [K00408]
  140755084: wingless-type MMTV integration site family, member 5 [K00444]
  Wnt6 (140748368): wingless-type MMTV integration site family, member 6 [K00445]
  Wnt2 (140755045): wingless-type MMTV integration site family, member 7 [K00572]
  Wnt10 (140748328): wingless-type MMTV integration site family, member 10 [K01357]
  140747362: wingless-type MMTV integration site family, member 11 [K01384]
  140742387: adenomatosis polyposis coli protein [K02085]
  arm (140753577): catenin beta 1 [K02105]
  Axn (140744123): axin 1 [K02157]
  dsh (140751331): segment polarity protein dishevelled [K02353]
  fz4 (140753843): frizzled 4 [K02354]
  fz2 (140756265): frizzled 5/8 [K02375]
  fz (140747760): frizzled 1/7 [K02432]
  Pkc53E (140757271): classical protein kinase C alpha type [K02677; EC 2.7.11.13]
  arr (140752011): low density lipoprotein receptor-related protein 5/6 [K03068]
  sgg (140744092): glycogen synthase kinase 3 beta [K03083; EC 2.7.11.26]
  SkpA (140751557): S-phase kinase-associated protein 1 [K03094]
  CkIIbeta (140746998): casein kinase II subunit beta [K03115]
  140746999: casein kinase II subunit beta [K03115]
  wg (140748367): wingless-type MMTV integration site family, member 1 [K03209]
  nkd (140752537): naked cuticle [K03213]
  Cul1 (140748591): cullin 1 [K03347]
  slmb (140751377): F-box and WD-40 domain protein 1/11 [K03362]
  Roc1a (140751956): E3 ubiquitin-protein ligase RBX1 [K03868; EC 2.3.2.32]
  Pka-C1 (140744781): protein kinase A [K04345; EC 2.7.11.11]
  140748122: protein kinase A [K04345; EC 2.7.11.11]
  Cna (140753021): serine/threonine-protein phosphatase 2B catalytic subunit [K04348; EC 3.1.3.16]
  Myc (140756224): Myc proto-oncogene protein [K04377]
  Mtl (140742292): Ras-related C3 botulinum toxin substrate 1 [K04392]
  140744210: Ras-related C3 botulinum toxin substrate 1 [K04392]
  RhoL (140747383): Ras-related C3 botulinum toxin substrate 1 [K04392]
  Tak1 (140753729): mitogen-activated protein kinase kinase kinase 7 [K04427; EC 2.7.11.25]
  bsk (140754152): mitogen-activated protein kinase 8/9/10 (c-Jun N-terminal kinase) [K04440; EC 2.7.11.24]
  Jra (140752134): transcription factor AP-1 [K04448]
  p53 (140746427): tumor protein p53 [K04451]
  nmo (140752969): nemo like kinase [K04468; EC 2.7.11.24]
  pan (140754833): transcription factor 7-like 2 [K04491]
  CtBP (140747262): C-terminal binding protein [K04496; EC 1.1.1.428]
  Gro (140748916): groucho [K04497]
  140749300: groucho [K04497]
  nej (140751942): E1A/CREB-binding protein [K04498; EC 2.3.1.48]
  pont (140751047): RuvB-like protein 1 [K04499; EC 5.6.2.4]
  Med (140745381): mothers against decapentaplegic homolog 4 [K04501]
  Psn (140742739): presenilin 1 [K04505; EC 3.4.23.-]
  140753898: calcyclin binding protein [K04507]
  ebi (140747378): transducin (beta)-like 1 [K04508]
  Vang (140744728): vang-like [K04510]
  esn (140752305): prickle [K04511]
  DAAM (140750862): dishevelled associated activator of morphogenesis [K04512]
  Rho1 (140752348): Ras homolog gene family, member A [K04513]
  CaMKII (140750944): calcium/calmodulin-dependent protein kinase (CaM kinase) II [K04515; EC 2.7.11.17]
  stan (140750929): cadherin EGF LAG seven-pass G-type receptor 1 [K04600]
  140747686: receptor tyrosine kinase-like orphan receptor 1 [K05122; EC 2.7.10.1]
  Ror (140749933): receptor tyrosine kinase-like orphan receptor 1 [K05122; EC 2.7.10.1]
  dnt (140754836): RYK receptor-like tyrosine kinase [K05128; EC 2.7.10.1]
  Drl-2 (140755223): RYK receptor-like tyrosine kinase [K05128; EC 2.7.10.1]
  Plc21C (140749771): phosphatidylinositol phospholipase C, beta [K05858; EC 3.1.4.11]
  norpA (140757118): phosphatidylinositol phospholipase C, beta [K05858; EC 3.1.4.11]
  CanB (140742611): serine/threonine-protein phosphatase 2B regulatory subunit [K06268]
  dlp (140747182): glypican 4 [K08110]
  rk (140754258): leucine-rich repeat-containing G protein-coupled receptor 6 [K08399]
  CKIalpha (140747353): casein kinase 1, alpha [K08957; EC 2.7.11.1]
  cycD (140751711): G1/S-specific cyclin-D2 [K10151]
  CycD (140751488): G1/S-specific cyclin-D3 [K10152]
  140757301: BMP and activin membrane-bound inhibitor [K10162]
  Notum (140744900): O-palmitoleoyl-L-serine hydrolase [K19882; EC 3.1.1.98]
  dgo (140754070): ankyrin repeat domain-containing protein 6 [K21435]
  Cby (140744243): protein chibby 1 [K23402]
  p120ctn (140754852): catenin delta-2 [K23491]
  Smox (140748729): mothers against decapentaplegic homolog 3 [K23605]
  140744773: leucine zipper putative tumor suppressor 2 [K26471]

This pathway is Wnt signaling pathway - Epargyreus clarus.
KEGG pathway eclr04310
Class: Environmental Information Processing > Signal transduction
